1,4-dihydroxy-2-naphthoate biosynthesis in Desulfobacter latus

Class: Quinol/quinone metabolism. Proteins placed by automatic annotation (unreviewed entries).

Sub-pathway: 1,4-dihydroxy-2-naphthoate from chorismate
Step 2 of 7: 2-succinyl-5-enolpyruvyl-6-hydroxy-3-cyclohexene-1-carboxylic-acid synthase (EC 2.2.1.9). Genes: menD (HXW94_07695, A0A850T8T4)
  isochorismate + 2-oxoglutarate + H(+) = 5-enolpyruvoyl-6-hydroxy-2-succinyl-cyclohex-3-ene-1-carboxylate + CO2 [RHEA:25593]
Step 6 of 7: 1,4-dihydroxy-2-naphthoyl-CoA synthase (EC 4.1.3.36). Genes: menB (HXW94_07690, A0A850T9I7)
  2-succinylbenzoyl-CoA + H(+) = 1,4-dihydroxy-2-naphthoyl-CoA + H2O [RHEA:26562]
